# Pyrimidine metabolism - Blautia wexlerae
KEGG pathway bwx00240
Organism: Blautia wexlerae (Prokaryotes > Bacteria > Clostridia > Blautia)
The steps and any description are KEGG's general ones. This genome's genes are matched to them by orthology.
Class: Metabolism > Nucleotide metabolism

De novo pyrimidine biosynthesis, glutamine (+ PRPP) => UMP (module M00051, complete in this genome):
(1) L-Glutamine => Carbamoyl phosphate. 2 ATP + L-Glutamine + HCO3- + H2O <=> 2 ADP + Orthophosphate + L-Glutamate + Carbamoyl phosphate (R00575, EC 6.3.5.5). Catalysed by carbamoyl-phosphate synthase large subunit: carB (NQ550_02865); carbamoyl-phosphate synthase small subunit: NQ550_02860.
(2) Carbamoyl phosphate => N-Carbamoyl-L-aspartate. Carbamoyl phosphate + L-Aspartate <=> Orthophosphate + N-Carbamoyl-L-aspartate (R01397, EC 2.1.3.2). Catalysed by aspartate carbamoyltransferase catalytic subunit: pyrB (NQ550_06365); aspartate carbamoyltransferase regulatory subunit: NQ550_06360.
(3) N-Carbamoyl-L-aspartate <=> (S)-Dihydroorotate. (S)-Dihydroorotate + H2O <=> N-Carbamoyl-L-aspartate (R01993, EC 3.5.2.3). Catalysed by dihydroorotase: NQ550_05930.
(4) (S)-Dihydroorotate <=> Orotate. (S)-Dihydroorotate + NAD+ <=> Orotate + H+ + NADH (R01869, EC 1.3.1.14). Catalysed by dihydroorotate dehydrogenase electron transfer subunit: NQ550_05940; dihydroorotate dehydrogenase (NAD+) catalytic subunit: NQ550_05945.
(5) Orotate + 5-Phospho-alpha-D-ribose 1-diphosphate <=> Orotidine 5'-phosphate. Orotidine 5'-phosphate + Diphosphate <=> Orotate + 5-Phospho-alpha-D-ribose 1-diphosphate (R01870, EC 2.4.2.10). Catalysed by orotate phosphoribosyltransferase: pyrE (NQ550_05950).
(6) Orotidine 5'-phosphate => UMP. Orotidine 5'-phosphate <=> UMP + CO2 (R00965, EC 4.1.1.23). Catalysed by orotidine-5'-phosphate decarboxylase: pyrF (NQ550_05935).

Pyrimidine ribonucleotide biosynthesis, UMP => UDP/UTP,CDP/CTP (module M00052, partly present):
(1) UMP <=> UDP. ATP + UMP <=> ADP + UDP (R00158, EC 2.7.4.22). Catalysed by uridylate kinase: pyrH (NQ550_06255).
(2) UDP <=> UTP. Reaction R00156. No gene is listed for this step.
(3) UTP => CTP. ATP + UTP + Ammonia <=> ADP + Orthophosphate + CTP (R00571, EC 6.3.4.2). Catalysed by CTP synthase: NQ550_06845. Alternatively: ATP + UTP + L-Glutamine + H2O <=> ADP + Orthophosphate + CTP + L-Glutamate (R00573, EC 6.3.4.2). Catalysed by CTP synthase: NQ550_06845.
(4) CTP <=> CDP. Reaction R00570. No gene is listed for this step.

Further reactions:
5,6-Dihydrouracil <=> 3-Ureidopropionate. 5,6-Dihydrouracil + H2O <=> 3-Ureidopropionate (R02269, EC 3.5.2.2). Catalysed by dihydropyrimidinase: hydA (NQ550_07225).
(R)-5,6-Dihydrothymine <=> (R)-3-Ureidoisobutyrate. (R)-5,6-Dihydrothymine + H2O <=> (R)-3-Ureidoisobutyrate (R03055, EC 3.5.2.2). Catalysed by dihydropyrimidinase: hydA.
dUTP => dUMP. dUTP + H2O <=> dUMP + Diphosphate (R02100, EC 3.6.1.23). Catalysed by dUTP diphosphatase: NQ550_06475, NQ550_20385.
dUMP => dTMP. dUMP + 5,10-Methylenetetrahydrofolate <=> Dihydrofolate + dTMP (R02101, EC 2.1.1.45). Catalysed by thymidylate synthase: thyA (NQ550_04900).
Uracil => UMP. UMP + Diphosphate <=> Uracil + 5-Phospho-alpha-D-ribose 1-diphosphate (R00966, EC 2.4.2.9). Catalysed by uracil phosphoribosyltransferase: upp (NQ550_19005).
Uridine => UMP. ATP + Uridine <=> ADP + UMP (R00964, EC 2.7.1.48). Catalysed by uridine kinase: NQ550_06350.
Uridine => UMP. UTP + Uridine <=> UDP + UMP (R00967). Catalysed by uridine kinase: NQ550_06350.
Uridine => UMP. GTP + Uridine <=> GDP + UMP (R00968, EC 2.7.1.48). Catalysed by uridine kinase: NQ550_06350.
Uridine => UMP. ITP + Uridine <=> IDP + UMP (R00970). Catalysed by uridine kinase: NQ550_06350.
Uridine <=> Uracil. Uridine + Orthophosphate <=> Uracil + alpha-D-Ribose 1-phosphate (R01876, EC 2.4.2.3). Catalysed by uridine phosphorylase: udp (NQ550_21700).
Uridine => UMP. dGTP + Uridine <=> dGDP + UMP (R01880). Catalysed by uridine kinase: NQ550_06350.
Uridine => UMP. dTTP + Uridine <=> dTDP + UMP (R02097). Catalysed by uridine kinase: NQ550_06350.
Uridine => UMP. dCTP + Uridine <=> dCDP + UMP (R02327). Catalysed by uridine kinase: NQ550_06350.
Uridine => UMP. dUTP + Uridine <=> dUDP + UMP (R02332). Catalysed by uridine kinase: NQ550_06350.
Deoxyuridine <=> Uracil. Deoxyuridine + Orthophosphate <=> Uracil + 2-Deoxy-D-ribose 1-phosphate (R02484, EC 2.4.2.3). Catalysed by uridine phosphorylase: udp.
dTTP => dTMP. dTTP + H2O <=> dTMP + Diphosphate (R11323, EC 3.6.1.-). Catalysed by nucleoside triphosphate pyrophosphatase: NQ550_05875.
UTP => UMP. UTP + H2O <=> UMP + Diphosphate (R00662, EC 3.6.1.-). Catalysed by nucleoside triphosphate pyrophosphatase: NQ550_05875.
UTP => dUTP. UTP + Formate <=> dUTP + CO2 + H2O (R11635, EC 1.1.98.6). Catalysed by ribonucleoside-triphosphate reductase (formate): nrdD (NQ550_17120), NQ550_17220.
CTP => CMP. CTP + H2O <=> CMP + Diphosphate (R00515, EC 3.6.1.-). Catalysed by nucleoside triphosphate pyrophosphatase: NQ550_05875.
Cytidine => CMP. ATP + Cytidine <=> ADP + CMP (R00513, EC 2.7.1.48). Catalysed by uridine kinase: NQ550_06350.
Cytidine => CMP. UTP + Cytidine <=> UDP + CMP (R00516). Catalysed by uridine kinase: NQ550_06350.
CMP <=> CDP. ATP + CMP <=> ADP + CDP (R00512, EC 2.7.4.25). Catalysed by CMP/dCMP kinase: cmk (NQ550_08265).
dCMP => dUMP. dCMP + H2O <=> dUMP + Ammonia (R01663, EC 3.5.4.12). Catalysed by dCMP deaminase: NQ550_04495.
dCMP <=> dCDP. ATP + dCMP <=> ADP + dCDP (R01665, EC 2.7.4.25). Catalysed by CMP/dCMP kinase: cmk.
Deoxycytidine => Deoxyuridine. Deoxycytidine + H2O <=> Deoxyuridine + Ammonia (R02485, EC 3.5.4.5). Catalysed by cytidine deaminase: cdd (NQ550_21695).
Cytidine => CMP. GTP + Cytidine <=> GDP + CMP (R00517, EC 2.7.1.48). Catalysed by uridine kinase: NQ550_06350.
Cytidine => CMP. dATP + Cytidine <=> dADP + CMP (R01548). Catalysed by uridine kinase: NQ550_06350.
Cytidine => Uridine. Cytidine + H2O <=> Uridine + Ammonia (R01878, EC 3.5.4.5). Catalysed by cytidine deaminase: cdd.
Cytidine => CMP. dGTP + Cytidine <=> dGDP + CMP (R02091). Catalysed by uridine kinase: NQ550_06350.
Cytidine => CMP. dCTP + Cytidine <=> dCDP + CMP (R02371). Catalysed by uridine kinase: NQ550_06350.
Cytidine => CMP. dUTP + Cytidine <=> dUDP + CMP (R02372). Catalysed by uridine kinase: NQ550_06350.
CTP => dCTP. CTP + Formate <=> dCTP + CO2 + H2O (R11636, EC 1.1.98.6). Catalysed by ribonucleoside-triphosphate reductase (formate): nrdD, NQ550_17220.

Modules complete in this genome:
De novo pyrimidine biosynthesis, glutamine (+ PRPP) => UMP (M00051)
